OMERI01G06150 targets (part 3 of 3)
Oryza meridionalis, PlantRegMap

Method: promoter scan with the factor's binding motif, no further support

Genes with the motif in their promoter, continued:
OMERI07G07610, OMERI07G07700, OMERI07G07810, OMERI07G07820, OMERI07G07830, OMERI07G07910, OMERI07G08030, OMERI07G08130, OMERI07G08310, OMERI07G08350, OMERI07G08360, OMERI07G08480, OMERI07G08500, OMERI07G08690, OMERI07G08740, OMERI07G08860, OMERI07G08880, OMERI07G09010, OMERI07G09130, OMERI07G09300, OMERI07G09410, OMERI07G09450, OMERI07G09540, OMERI07G09670, OMERI07G09810,
OMERI07G09910, OMERI07G10000, OMERI07G10010, OMERI07G10060, OMERI07G10090, OMERI07G10320, OMERI07G10420, OMERI07G10520, OMERI07G10550, OMERI07G10720, OMERI07G10850, OMERI07G10860, OMERI07G10920, OMERI07G10990, OMERI07G11010, OMERI07G11020, OMERI07G11160, OMERI07G11200, OMERI07G11270, OMERI07G11300, OMERI07G11330, OMERI07G11350, OMERI07G11670, OMERI07G11690, OMERI07G11730,
OMERI07G11890, OMERI07G11940, OMERI07G12260, OMERI07G12320, OMERI07G12340, OMERI07G12360, OMERI07G12400, OMERI07G12410, OMERI07G12430, OMERI07G12480, OMERI07G12490, OMERI07G12510, OMERI07G12580, OMERI07G12660, OMERI07G12700, OMERI07G12930, OMERI07G13110, OMERI07G13170, OMERI07G13190, OMERI07G13210, OMERI07G13230, OMERI07G13260, OMERI07G13270, OMERI07G13290, OMERI07G13300,
OMERI07G13310, OMERI07G13390, OMERI07G13450, OMERI07G13470, OMERI07G13530, OMERI07G13600, OMERI07G13870, OMERI07G14070, OMERI07G14080, OMERI07G14100, OMERI07G14310, OMERI07G14470, OMERI07G14480, OMERI07G14560, OMERI07G14620, OMERI07G14670, OMERI07G14700, OMERI07G14730, OMERI07G14760, OMERI07G14770, OMERI07G14830, OMERI07G14840, OMERI07G14970, OMERI07G15010, OMERI07G15020,
OMERI07G15040, OMERI07G15260, OMERI07G15290, OMERI07G15450, OMERI07G15500, OMERI07G15520, OMERI07G15540, OMERI07G15550, OMERI07G15560, OMERI07G15570, OMERI07G15590, OMERI07G15610, OMERI07G15660, OMERI07G15760, OMERI07G15780, OMERI07G15810, OMERI07G15930, OMERI07G15990, OMERI07G16010, OMERI07G16140, OMERI07G16360, OMERI07G16490, OMERI07G16560, OMERI07G16670, OMERI07G16710,
OMERI07G16770, OMERI07G16840, OMERI07G16960, OMERI07G16980, OMERI07G16990, OMERI07G17000, OMERI07G17160, OMERI07G17260, OMERI07G17340, OMERI07G17360, OMERI07G17370, OMERI07G17500, OMERI07G17590, OMERI07G17600, OMERI07G17620, OMERI07G17670, OMERI07G17690, OMERI07G17740, OMERI07G17750, OMERI07G17760, OMERI07G17820, OMERI07G17870, OMERI07G17920, OMERI07G17960, OMERI07G17970,
OMERI07G18090, OMERI07G18100, OMERI07G18230, OMERI07G18290, OMERI07G18400, OMERI07G18520, OMERI07G18530, OMERI07G18630, OMERI07G18650, OMERI07G18660, OMERI07G18710, OMERI07G19000, OMERI07G19050, OMERI07G19070, OMERI07G19230, OMERI07G19300, OMERI07G19370, OMERI07G19490, OMERI07G19500, OMERI07G19550, OMERI07G19580, OMERI07G19720, OMERI07G19820, OMERI07G19930, OMERI07G20020,
OMERI07G20050, OMERI07G20190, OMERI07G20320, OMERI07G20390, OMERI07G20420, OMERI07G20450, OMERI07G20480, OMERI07G20500, OMERI07G20620, OMERI07G20700, OMERI07G20830, OMERI07G21060, OMERI07G21230, OMERI07G21290, OMERI07G21320, OMERI07G21470, OMERI07G21480, OMERI07G21520, OMERI07G21540, OMERI07G21570, OMERI07G21600, OMERI07G21640, OMERI07G21650, OMERI07G21700, OMERI07G21730,
OMERI07G21860, OMERI07G21910, OMERI07G21920, OMERI07G21950, OMERI07G22050, OMERI07G22090, OMERI07G22200, OMERI07G22260, OMERI07G22300, OMERI07G22310, OMERI07G22340, OMERI07G22400, OMERI07G22410, OMERI07G22520, OMERI07G22540, OMERI07G22560, OMERI07G22610, OMERI07G22620, OMERI07G22640, OMERI07G22670, OMERI07G22800, OMERI07G22820, OMERI07G22980, OMERI07G23000, OMERI07G23070,
OMERI07G23080, OMERI07G23120, OMERI07G23150, OMERI07G23170, OMERI07G23220, OMERI07G23230, OMERI07G23330, OMERI07G23360, OMERI07G23430, OMERI07G23470, OMERI07G23550, OMERI07G23580, OMERI07G23590, OMERI07G23600, OMERI07G23620, OMERI07G23660, OMERI07G23670, OMERI07G23680, OMERI07G23760, OMERI07G23770, OMERI07G23790, OMERI07G23810, OMERI07G23840, OMERI07G23900, OMERI07G23930,
OMERI08G00080, OMERI08G00120, OMERI08G00270, OMERI08G00280, OMERI08G00320, OMERI08G00360, OMERI08G00390, OMERI08G00420, OMERI08G00430, OMERI08G00540, OMERI08G00650, OMERI08G00680, OMERI08G00700, OMERI08G00840, OMERI08G00870, OMERI08G00890, OMERI08G01010, OMERI08G01020, OMERI08G01030, OMERI08G01040, OMERI08G01180, OMERI08G01200, OMERI08G01280, OMERI08G01290, OMERI08G01320,
OMERI08G01430, OMERI08G01560, OMERI08G01580, OMERI08G01610, OMERI08G01740, OMERI08G01760, OMERI08G01810, OMERI08G01840, OMERI08G01970, OMERI08G02010, OMERI08G02020, OMERI08G02100, OMERI08G02140, OMERI08G02160, OMERI08G02190, OMERI08G02200, OMERI08G02420, OMERI08G02430, OMERI08G02460, OMERI08G02530, OMERI08G02570, OMERI08G02610, OMERI08G02640, OMERI08G02730, OMERI08G02780,
OMERI08G02840, OMERI08G02970, OMERI08G02990, OMERI08G03000, OMERI08G03010, OMERI08G03040, OMERI08G03230, OMERI08G03410, OMERI08G03470, OMERI08G03550, OMERI08G03580, OMERI08G03660, OMERI08G03670, OMERI08G03700, OMERI08G03770, OMERI08G03920, OMERI08G03930, OMERI08G03940, OMERI08G04040, OMERI08G04050, OMERI08G04110, OMERI08G04190, OMERI08G04200, OMERI08G04270, OMERI08G04310,
OMERI08G04340, OMERI08G04360, OMERI08G04370, OMERI08G04410, OMERI08G04540, OMERI08G04590, OMERI08G04940, OMERI08G05030, OMERI08G05130, OMERI08G05170, OMERI08G05210, OMERI08G05240, OMERI08G05300, OMERI08G05320, OMERI08G05420, OMERI08G05480, OMERI08G05760, OMERI08G05880, OMERI08G05890, OMERI08G05940, OMERI08G06030, OMERI08G06040, OMERI08G06100, OMERI08G06300, OMERI08G06310,
OMERI08G06470, OMERI08G06490, OMERI08G06530, OMERI08G06600, OMERI08G06650, OMERI08G06660, OMERI08G06740, OMERI08G06810, OMERI08G06880, OMERI08G06960, OMERI08G07040, OMERI08G07060, OMERI08G07080, OMERI08G07170, OMERI08G07180, OMERI08G07230, OMERI08G07320, OMERI08G07390, OMERI08G07400, OMERI08G07440, OMERI08G07450, OMERI08G07490, OMERI08G07580, OMERI08G07760, OMERI08G07820,
OMERI08G08110, OMERI08G08140, OMERI08G08190, OMERI08G08240, OMERI08G08290, OMERI08G08310, OMERI08G08320, OMERI08G08410, OMERI08G08630, OMERI08G08670, OMERI08G08800, OMERI08G08850, OMERI08G08900, OMERI08G09000, OMERI08G09080, OMERI08G09090, OMERI08G09120, OMERI08G09150, OMERI08G09470, OMERI08G09550, OMERI08G09600, OMERI08G09690, OMERI08G09730, OMERI08G09770, OMERI08G09790,
OMERI08G09870, OMERI08G09890, OMERI08G09900, OMERI08G10070, OMERI08G10150, OMERI08G10180, OMERI08G10240, OMERI08G10270, OMERI08G10310, OMERI08G10360, OMERI08G10410, OMERI08G10430, OMERI08G10560, OMERI08G10690, OMERI08G10780, OMERI08G10860, OMERI08G10990, OMERI08G11080, OMERI08G11150, OMERI08G11220, OMERI08G11230, OMERI08G11430, OMERI08G11440, OMERI08G11550, OMERI08G11610,
OMERI08G11710, OMERI08G11780, OMERI08G11920, OMERI08G12030, OMERI08G12060, OMERI08G12160, OMERI08G12200, OMERI08G12320, OMERI08G12340, OMERI08G12450, OMERI08G12470, OMERI08G12640, OMERI08G12670, OMERI08G12800, OMERI08G12830, OMERI08G12860, OMERI08G12870, OMERI08G12920, OMERI08G12960, OMERI08G13000, OMERI08G13050, OMERI08G13060, OMERI08G13190, OMERI08G13650, OMERI08G13680,
OMERI08G13770, OMERI08G13790, OMERI08G13810, OMERI08G13900, OMERI08G14000, OMERI08G14090, OMERI08G14110, OMERI08G14190, OMERI08G14240, OMERI08G14310, OMERI08G14340, OMERI08G14380, OMERI08G14400, OMERI08G14520, OMERI08G14680, OMERI08G14700, OMERI08G14840, OMERI08G14890, OMERI08G14910, OMERI08G14940, OMERI08G15130, OMERI08G15240, OMERI08G15460, OMERI08G15600, OMERI08G15660,
OMERI08G15690, OMERI08G15720, OMERI08G15750, OMERI08G15770, OMERI08G15850, OMERI08G15880, OMERI08G15920, OMERI08G15940, OMERI08G15960, OMERI08G16040, OMERI08G16070, OMERI08G16080, OMERI08G16140, OMERI08G16150, OMERI08G16270, OMERI08G16310, OMERI08G16360, OMERI08G16370, OMERI08G16380, OMERI08G16400, OMERI08G16420, OMERI08G16430, OMERI08G16500, OMERI08G16520, OMERI08G16560,
OMERI08G16580, OMERI08G16610, OMERI08G16620, OMERI08G16700, OMERI08G16740, OMERI08G16790, OMERI08G16800, OMERI08G16820, OMERI08G16850, OMERI08G16890, OMERI08G16920, OMERI08G16930, OMERI08G17030, OMERI08G17160, OMERI08G17180, OMERI08G17200, OMERI08G17250, OMERI08G17320, OMERI08G17350, OMERI08G17390, OMERI08G17430, OMERI08G17480, OMERI08G17490, OMERI08G17530, OMERI08G17630,
OMERI08G17650, OMERI08G17660, OMERI08G17750, OMERI08G17760, OMERI08G17770, OMERI08G17830, OMERI08G17840, OMERI08G17990, OMERI08G18050, OMERI08G18110, OMERI08G18160, OMERI08G18350, OMERI08G18360, OMERI08G18370, OMERI08G18380, OMERI08G18410, OMERI08G18440, OMERI08G18460, OMERI08G18530, OMERI08G18570, OMERI08G18610, OMERI08G18630, OMERI08G18700, OMERI08G18750, OMERI08G18780,
OMERI08G18800, OMERI08G18810, OMERI08G18860, OMERI09G00070, OMERI09G00100, OMERI09G00130, OMERI09G00150, OMERI09G00190, OMERI09G00270, OMERI09G00290, OMERI09G00400, OMERI09G00540, OMERI09G00630, OMERI09G00640, OMERI09G00720, OMERI09G00840, OMERI09G00960, OMERI09G01150, OMERI09G01350, OMERI09G01510, OMERI09G01530, OMERI09G01610, OMERI09G01630, OMERI09G01790, OMERI09G01800,
OMERI09G01830, OMERI09G01840, OMERI09G01870, OMERI09G01910, OMERI09G01960, OMERI09G02020, OMERI09G02080, OMERI09G02360, OMERI09G02450, OMERI09G02470, OMERI09G02530, OMERI09G02560, OMERI09G02580, OMERI09G02630, OMERI09G02640, OMERI09G02740, OMERI09G02780, OMERI09G02920, OMERI09G02940, OMERI09G02950, OMERI09G03020, OMERI09G03080, OMERI09G03220, OMERI09G03540, OMERI09G03560,
OMERI09G03630, OMERI09G03640, OMERI09G03680, OMERI09G03690, OMERI09G03740, OMERI09G03790, OMERI09G04020, OMERI09G04040, OMERI09G04070, OMERI09G04230, OMERI09G04330, OMERI09G04370, OMERI09G04410, OMERI09G04480, OMERI09G04540, OMERI09G04640, OMERI09G04660, OMERI09G04670, OMERI09G04750, OMERI09G04810, OMERI09G04860, OMERI09G04870, OMERI09G04910, OMERI09G04950, OMERI09G04970,
OMERI09G05050, OMERI09G05110, OMERI09G05240, OMERI09G05290, OMERI09G05300, OMERI09G05330, OMERI09G05850, OMERI09G05940, OMERI09G06010, OMERI09G06060, OMERI09G06070, OMERI09G06110, OMERI09G06150, OMERI09G06160, OMERI09G06200, OMERI09G06240, OMERI09G06250, OMERI09G06280, OMERI09G06360, OMERI09G06390, OMERI09G06490, OMERI09G06530, OMERI09G06650, OMERI09G06770, OMERI09G06790,
OMERI09G06830, OMERI09G06890, OMERI09G06940, OMERI09G06960, OMERI09G07000, OMERI09G07020, OMERI09G07130, OMERI09G07220, OMERI09G07380, OMERI09G07400, OMERI09G07490, OMERI09G07620, OMERI09G07790, OMERI09G07830, OMERI09G07900, OMERI09G08220, OMERI09G08260, OMERI09G08280, OMERI09G08290, OMERI09G08320, OMERI09G08390, OMERI09G08560, OMERI09G08570, OMERI09G08580, OMERI09G08640,
OMERI09G08650, OMERI09G08680, OMERI09G08700, OMERI09G08720, OMERI09G08760, OMERI09G08790, OMERI09G08800, OMERI09G08820, OMERI09G08870, OMERI09G08900, OMERI09G08990, OMERI09G09020, OMERI09G09030, OMERI09G09090, OMERI09G09100, OMERI09G09200, OMERI09G09250, OMERI09G09290, OMERI09G09370, OMERI09G09500, OMERI09G09550, OMERI09G09570, OMERI09G09610, OMERI09G09640, OMERI09G09650,
OMERI09G09670, OMERI09G09680, OMERI09G09690, OMERI09G09780, OMERI09G09830, OMERI09G09860, OMERI09G09870, OMERI09G09890, OMERI09G09990, OMERI09G10060, OMERI09G10140, OMERI09G10290, OMERI09G10360, OMERI09G10460, OMERI09G10550, OMERI09G10560, OMERI09G10570, OMERI09G10610, OMERI09G10660, OMERI09G10690, OMERI09G10870, OMERI09G10950, OMERI09G11080, OMERI09G11150, OMERI09G11190,
OMERI09G11230, OMERI09G11270, OMERI09G11430, OMERI09G11440, OMERI09G11460, OMERI09G11520, OMERI09G11550, OMERI09G11750, OMERI09G11770, OMERI09G11810, OMERI09G11820, OMERI09G11860, OMERI09G11890, OMERI09G11990, OMERI09G12030, OMERI09G12050, OMERI09G12110, OMERI09G12160, OMERI09G12170, OMERI09G12200, OMERI09G12220, OMERI09G12250, OMERI09G12260, OMERI09G12300, OMERI09G12330,
OMERI09G12390, OMERI09G12460, OMERI09G12470, OMERI09G12500, OMERI09G12530, OMERI09G12550, OMERI09G12650, OMERI09G12670, OMERI09G12730, OMERI09G12820, OMERI09G12840, OMERI09G12970, OMERI09G12980, OMERI09G12990, OMERI09G13130, OMERI09G13180, OMERI09G13210, OMERI09G13250, OMERI09G13310, OMERI09G13420, OMERI09G13500, OMERI09G13510, OMERI09G13540, OMERI09G13570, OMERI09G13610,
OMERI09G13630, OMERI09G13660, OMERI09G13670, OMERI09G13690, OMERI09G13710, OMERI09G13720, OMERI09G13830, OMERI09G13860, OMERI09G13890, OMERI09G13910, OMERI09G13960, OMERI09G14040, OMERI09G14060, OMERI09G14070, OMERI09G14080, OMERI09G14170, OMERI09G14210, OMERI09G14270, OMERI09G14310, OMERI09G14500, OMERI09G14530, OMERI09G14540, OMERI09G14590, OMERI09G14620, OMERI09G14630,
OMERI09G14670, OMERI09G14680, OMERI09G14690, OMERI09G14740, OMERI09G14890, OMERI09G14920, OMERI09G14960, OMERI09G14990, OMERI09G15120, OMERI09G15130, OMERI09G15150, OMERI10G00110, OMERI10G00150, OMERI10G00160, OMERI10G00310, OMERI10G00390, OMERI10G00440, OMERI10G00510, OMERI10G00660, OMERI10G00720, OMERI10G00770, OMERI10G00790, OMERI10G00800, OMERI10G00900, OMERI10G00960,
OMERI10G01180, OMERI10G01310, OMERI10G01340, OMERI10G01350, OMERI10G01380, OMERI10G01480, OMERI10G01510, OMERI10G01530, OMERI10G01570, OMERI10G01680, OMERI10G01700, OMERI10G01710, OMERI10G01720, OMERI10G01740, OMERI10G01760, OMERI10G01930, OMERI10G01950, OMERI10G01960, OMERI10G01980, OMERI10G02090, OMERI10G02140, OMERI10G02160, OMERI10G02230, OMERI10G02240, OMERI10G02270,
OMERI10G02380, OMERI10G02410, OMERI10G02440, OMERI10G02480, OMERI10G02520, OMERI10G02530, OMERI10G02560, OMERI10G02700, OMERI10G02770, OMERI10G02780, OMERI10G02790, OMERI10G02810, OMERI10G02830, OMERI10G02940, OMERI10G02990, OMERI10G03000, OMERI10G03020, OMERI10G03070, OMERI10G03090, OMERI10G03170, OMERI10G03210, OMERI10G03220, OMERI10G03270, OMERI10G03300, OMERI10G03310,
OMERI10G03350, OMERI10G03360, OMERI10G03380, OMERI10G03410, OMERI10G03480, OMERI10G03490, OMERI10G03500, OMERI10G03560, OMERI10G03640, OMERI10G03680, OMERI10G03690, OMERI10G03770, OMERI10G03810, OMERI10G03840, OMERI10G04000, OMERI10G04010, OMERI10G04160, OMERI10G04270, OMERI10G04280, OMERI10G04360, OMERI10G04410, OMERI10G04490, OMERI10G04560, OMERI10G04610, OMERI10G04650,
OMERI10G04680, OMERI10G04700, OMERI10G04830, OMERI10G04890, OMERI10G05070, OMERI10G05140, OMERI10G05160, OMERI10G05190, OMERI10G05210, OMERI10G05340, OMERI10G05350, OMERI10G05460, OMERI10G05640, OMERI10G05650, OMERI10G05730, OMERI10G05800, OMERI10G05870, OMERI10G05970, OMERI10G05990, OMERI10G06020, OMERI10G06060, OMERI10G06070, OMERI10G06160, OMERI10G06210, OMERI10G06230,
OMERI10G06270, OMERI10G06310, OMERI10G06320, OMERI10G06480, OMERI10G06560, OMERI10G06610, OMERI10G06640, OMERI10G06690, OMERI10G06720, OMERI10G06850, OMERI10G06950, OMERI10G06960, OMERI10G06980, OMERI10G07020, OMERI10G07070, OMERI10G07120, OMERI10G07150, OMERI10G07210, OMERI10G07240, OMERI10G07250, OMERI10G07300, OMERI10G07530, OMERI10G07550, OMERI10G07590, OMERI10G07610,
OMERI10G07660, OMERI10G07730, OMERI10G07740, OMERI10G07760, OMERI10G07950, OMERI10G07960, OMERI10G08000, OMERI10G08020, OMERI10G08280, OMERI10G08310, OMERI10G08380, OMERI10G08460, OMERI10G08510, OMERI10G08520, OMERI10G08610, OMERI10G08630, OMERI10G08650, OMERI10G08700, OMERI10G08800, OMERI10G08810, OMERI10G08880, OMERI10G09160, OMERI10G09230, OMERI10G09290, OMERI10G09300,
OMERI10G09310, OMERI10G09430, OMERI10G09570, OMERI10G09600, OMERI10G09610, OMERI10G09670, OMERI10G09760, OMERI10G09800, OMERI10G09870, OMERI10G09980, OMERI10G10040, OMERI10G10060, OMERI10G10120, OMERI10G10160, OMERI10G10200, OMERI10G10210, OMERI10G10260, OMERI10G10280, OMERI10G10370, OMERI10G10490, OMERI10G10620, OMERI10G10630, OMERI10G10640, OMERI10G10740, OMERI10G10920,
OMERI10G10930, OMERI10G10950, OMERI10G11020, OMERI10G11040, OMERI10G11080, OMERI10G11110, OMERI10G11130, OMERI10G11170, OMERI10G11190, OMERI10G11310, OMERI10G11320, OMERI10G11440, OMERI10G11520, OMERI10G11530, OMERI10G11560, OMERI10G11610, OMERI10G11670, OMERI10G11760, OMERI10G11780, OMERI10G11850, OMERI10G12050, OMERI10G12150, OMERI10G12160, OMERI10G12180, OMERI10G12190,
OMERI10G12310, OMERI10G12420, OMERI10G12450, OMERI10G12460, OMERI10G12470, OMERI10G12490, OMERI10G12640, OMERI10G12650, OMERI10G12660, OMERI10G12680, OMERI10G12730, OMERI10G12780, OMERI10G12870, OMERI10G13060, OMERI10G13070, OMERI10G13110, OMERI10G13180, OMERI10G13380, OMERI10G13400, OMERI10G13420, OMERI10G13450, OMERI10G13660, OMERI10G13690, OMERI10G13710, OMERI10G13720,
OMERI10G13740, OMERI10G13780, OMERI10G13800, OMERI10G13910, OMERI10G14170, OMERI10G14230, OMERI10G14280, OMERI10G14320, OMERI10G14330, OMERI10G14400, OMERI10G14410, OMERI10G14420, OMERI10G14490, OMERI10G14660, OMERI10G14670, OMERI10G14690, OMERI10G14790, OMERI10G14800, OMERI10G14890, OMERI10G14900, OMERI10G15000, OMERI10G15060, OMERI10G15150, OMERI10G15160, OMERI10G15170,
OMERI10G15200, OMERI10G15250, OMERI10G15290, OMERI10G15300, OMERI10G15310, OMERI11G00020, OMERI11G00030, OMERI11G00140, OMERI11G00170, OMERI11G00190, OMERI11G00220, OMERI11G00300, OMERI11G00310, OMERI11G00370, OMERI11G00400, OMERI11G00410, OMERI11G00510, OMERI11G00530, OMERI11G00700, OMERI11G00760, OMERI11G00770, OMERI11G00840, OMERI11G00860, OMERI11G00870, OMERI11G00910,
OMERI11G00930, OMERI11G00940, OMERI11G01040, OMERI11G01050, OMERI11G01070, OMERI11G01110, OMERI11G01120, OMERI11G01130, OMERI11G01140, OMERI11G01150, OMERI11G01220, OMERI11G01330, OMERI11G01430, OMERI11G01450, OMERI11G01470, OMERI11G01500, OMERI11G01540, OMERI11G01580, OMERI11G01620, OMERI11G01660, OMERI11G01780, OMERI11G01790, OMERI11G01800, OMERI11G01870, OMERI11G01920,
OMERI11G01970, OMERI11G02010, OMERI11G02080, OMERI11G02090, OMERI11G02110, OMERI11G02140, OMERI11G02150, OMERI11G02160, OMERI11G02240, OMERI11G02260, OMERI11G02370, OMERI11G02390, OMERI11G02410, OMERI11G02460, OMERI11G02520, OMERI11G02830, OMERI11G02860, OMERI11G02930, OMERI11G02980, OMERI11G03040, OMERI11G03090, OMERI11G03110, OMERI11G03250, OMERI11G03280, OMERI11G03300,
OMERI11G03370, OMERI11G03390, OMERI11G03440, OMERI11G03700, OMERI11G03780, OMERI11G03860, OMERI11G03880, OMERI11G03960, OMERI11G03970, OMERI11G03990, OMERI11G04000, OMERI11G04100, OMERI11G04130, OMERI11G04180, OMERI11G04220, OMERI11G04270, OMERI11G04360, OMERI11G04460, OMERI11G04520, OMERI11G04540, OMERI11G04600, OMERI11G04630, OMERI11G04640, OMERI11G04880, OMERI11G04940,
OMERI11G04970, OMERI11G05010, OMERI11G05050, OMERI11G05080, OMERI11G05230, OMERI11G05270, OMERI11G05430, OMERI11G05510, OMERI11G05520, OMERI11G05620, OMERI11G05730, OMERI11G05740, OMERI11G05750, OMERI11G05780, OMERI11G05790, OMERI11G05800, OMERI11G05820, OMERI11G05860, OMERI11G05870, OMERI11G06010, OMERI11G06030, OMERI11G06190, OMERI11G06250, OMERI11G06340, OMERI11G06380,
OMERI11G06390, OMERI11G06440, OMERI11G06500, OMERI11G06760, OMERI11G06820, OMERI11G06850, OMERI11G06920, OMERI11G06960, OMERI11G07090, OMERI11G07110, OMERI11G07140, OMERI11G07160, OMERI11G07210, OMERI11G07250, OMERI11G07290, OMERI11G07420, OMERI11G07480, OMERI11G07490, OMERI11G07590, OMERI11G07750, OMERI11G07760, OMERI11G07940, OMERI11G07990, OMERI11G08010, OMERI11G08020,
OMERI11G08090, OMERI11G08300, OMERI11G08340, OMERI11G08440, OMERI11G08490, OMERI11G08510, OMERI11G08710, OMERI11G08730, OMERI11G08760, OMERI11G08800, OMERI11G08850, OMERI11G08930, OMERI11G08960, OMERI11G09090, OMERI11G09150, OMERI11G09210, OMERI11G09350, OMERI11G09490, OMERI11G09570, OMERI11G09590, OMERI11G09650, OMERI11G09670, OMERI11G09770, OMERI11G09780, OMERI11G09820,
OMERI11G09890, OMERI11G10070, OMERI11G10080, OMERI11G10090, OMERI11G10120, OMERI11G10180, OMERI11G10290, OMERI11G10300, OMERI11G10310, OMERI11G10380, OMERI11G10390, OMERI11G10520, OMERI11G10770, OMERI11G10920, OMERI11G10940, OMERI11G11010, OMERI11G11180, OMERI11G11420, OMERI11G11550, OMERI11G11570, OMERI11G11610, OMERI11G11880, OMERI11G12000, OMERI11G12060, OMERI11G12220,
OMERI11G12260, OMERI11G12270, OMERI11G12340, OMERI11G12380, OMERI11G12400, OMERI11G12410, OMERI11G12490, OMERI11G12530, OMERI11G12580, OMERI11G12590, OMERI11G12600, OMERI11G12640, OMERI11G12680, OMERI11G12690, OMERI11G12710, OMERI11G12890, OMERI11G12930, OMERI11G12970, OMERI11G12980, OMERI11G13000, OMERI11G13050, OMERI11G13080, OMERI11G13120, OMERI11G13130, OMERI11G13140,
OMERI11G13170, OMERI11G13200, OMERI11G13260, OMERI11G13360, OMERI11G13370, OMERI11G13380, OMERI11G13390, OMERI11G13400, OMERI11G13410, OMERI11G13430, OMERI11G13460, OMERI11G13470, OMERI11G13500, OMERI11G13620, OMERI11G13670, OMERI11G13700, OMERI11G13780, OMERI11G13910, OMERI11G14000, OMERI11G14020, OMERI11G14180, OMERI11G14190, OMERI11G14230, OMERI11G14310, OMERI11G14500,
OMERI11G14590, OMERI11G14670, OMERI11G14680, OMERI11G14720, OMERI11G14760, OMERI11G14870, OMERI11G15080, OMERI11G15180, OMERI11G15210, OMERI11G15240, OMERI11G15260, OMERI11G15300, OMERI11G15340, OMERI11G15360, OMERI11G15440, OMERI11G15470, OMERI11G15500, OMERI11G15520, OMERI11G15630, OMERI11G15770, OMERI11G15880, OMERI11G15910, OMERI11G15980, OMERI11G16000, OMERI11G16010,
OMERI11G16060, OMERI11G16100, OMERI11G16110, OMERI11G16210, OMERI11G16280, OMERI11G16290, OMERI11G16340, OMERI11G16400, OMERI11G16480, OMERI11G16500, OMERI11G16600, OMERI11G16620, OMERI11G16630, OMERI11G16640, OMERI11G16820, OMERI11G16860, OMERI11G16940, OMERI11G17090, OMERI11G17110, OMERI11G17180, OMERI11G17190, OMERI11G17280, OMERI11G17290, OMERI11G17360, OMERI11G17430,
OMERI11G17450, OMERI11G17540, OMERI11G17550, OMERI11G17650, OMERI11G17710, OMERI11G17750, OMERI11G17770, OMERI11G17780, OMERI11G17820, OMERI11G17840, OMERI11G17860, OMERI11G17880, OMERI11G17940, OMERI11G18000, OMERI11G18010, OMERI11G18030, OMERI11G18100, OMERI11G18110, OMERI11G18150, OMERI11G18180, OMERI11G18220, OMERI11G18260, OMERI11G18310, OMERI11G18320, OMERI11G18370,
OMERI11G18440, OMERI11G18470, OMERI11G18580, OMERI11G18650, OMERI11G18660, OMERI11G18670, OMERI11G18690, OMERI11G18700, OMERI11G18770, OMERI11G18850, OMERI11G18890, OMERI11G18920, OMERI11G18930, OMERI11G18940, OMERI11G19000, OMERI11G19020, OMERI11G19050, OMERI11G19180, OMERI11G19300, OMERI11G19420, OMERI11G19520, OMERI11G19540, OMERI12G00050, OMERI12G00060, OMERI12G00230,
OMERI12G00270, OMERI12G00370, OMERI12G00380, OMERI12G00440, OMERI12G00460, OMERI12G00480, OMERI12G00500, OMERI12G00560, OMERI12G00880, OMERI12G01100, OMERI12G01130, OMERI12G01150, OMERI12G01290, OMERI12G01320, OMERI12G01330, OMERI12G01520, OMERI12G01530, OMERI12G01550, OMERI12G01670, OMERI12G01750, OMERI12G01820, OMERI12G01840, OMERI12G01850, OMERI12G01880, OMERI12G01950,
OMERI12G02000, OMERI12G02040, OMERI12G02140, OMERI12G02160, OMERI12G02180, OMERI12G02190, OMERI12G02200, OMERI12G02290, OMERI12G02340, OMERI12G02390, OMERI12G02410, OMERI12G02420, OMERI12G02480, OMERI12G02520, OMERI12G02620, OMERI12G02630, OMERI12G02680, OMERI12G02720, OMERI12G02740, OMERI12G02810, OMERI12G02890, OMERI12G02900, OMERI12G02910, OMERI12G02970, OMERI12G03010,
OMERI12G03020, OMERI12G03030, OMERI12G03260, OMERI12G03360, OMERI12G03370, OMERI12G03400, OMERI12G03520, OMERI12G03580, OMERI12G03660, OMERI12G03730, OMERI12G03780, OMERI12G03800, OMERI12G03850, OMERI12G03890, OMERI12G04070, OMERI12G04080, OMERI12G04110, OMERI12G04150, OMERI12G04170, OMERI12G04220, OMERI12G04270, OMERI12G04340, OMERI12G04380, OMERI12G04430, OMERI12G04520,
OMERI12G04580, OMERI12G04610, OMERI12G04700, OMERI12G04810, OMERI12G04830, OMERI12G05100, OMERI12G05150, OMERI12G05270, OMERI12G05340, OMERI12G05370, OMERI12G05400, OMERI12G05520, OMERI12G05550, OMERI12G05740, OMERI12G05760, OMERI12G05840, OMERI12G06010, OMERI12G06250, OMERI12G06260, OMERI12G06320, OMERI12G06330, OMERI12G06360, OMERI12G06370, OMERI12G06450, OMERI12G06550,
OMERI12G06560, OMERI12G06600, OMERI12G06620, OMERI12G06810, OMERI12G06880, OMERI12G06900, OMERI12G06970, OMERI12G07020, OMERI12G07330, OMERI12G07350, OMERI12G07360, OMERI12G07430, OMERI12G07450, OMERI12G07480, OMERI12G07510, OMERI12G07600, OMERI12G07640, OMERI12G07680, OMERI12G07690, OMERI12G07830, OMERI12G07970, OMERI12G08210, OMERI12G08260, OMERI12G08300, OMERI12G08390,
OMERI12G08420, OMERI12G08490, OMERI12G08500, OMERI12G08550, OMERI12G08580, OMERI12G08590, OMERI12G08640, OMERI12G08770, OMERI12G08960, OMERI12G08990, OMERI12G09020, OMERI12G09030, OMERI12G09060, OMERI12G09080, OMERI12G09230, OMERI12G09290, OMERI12G09300, OMERI12G09380, OMERI12G09510, OMERI12G09530, OMERI12G09540, OMERI12G09570, OMERI12G09580, OMERI12G09640, OMERI12G09680,
OMERI12G09770, OMERI12G09820, OMERI12G09830, OMERI12G09850, OMERI12G09920, OMERI12G10050, OMERI12G10140, OMERI12G10210, OMERI12G10270, OMERI12G10310, OMERI12G10330, OMERI12G10350, OMERI12G10430, OMERI12G10560, OMERI12G10570, OMERI12G10600, OMERI12G10610, OMERI12G10630, OMERI12G10670, OMERI12G10740, OMERI12G10860, OMERI12G10920, OMERI12G11000, OMERI12G11050, OMERI12G11080,
OMERI12G11090, OMERI12G11140, OMERI12G11180, OMERI12G11230, OMERI12G11340, OMERI12G11370, OMERI12G11390, OMERI12G11410, OMERI12G11560, OMERI12G11820, OMERI12G11960, OMERI12G11980, OMERI12G12000, OMERI12G12110, OMERI12G12140, OMERI12G12210, OMERI12G12260, OMERI12G12480, OMERI12G12550, OMERI12G12580, OMERI12G12590, OMERI12G12600, OMERI12G12610, OMERI12G12720, OMERI12G12740,
OMERI12G12750, OMERI12G12800, OMERI12G12810, OMERI12G12890, OMERI12G12900, OMERI12G12910, OMERI12G12950, OMERI12G12990, OMERI12G13100, OMERI12G13150, OMERI12G13170, OMERI12G13220, OMERI12G13240, OMERI12G13430, OMERI12G13450, OMERI12G13510, OMERI12G13550, OMERI12G13560, OMERI12G13570, OMERI12G13580, OMERI12G13590, OMERI12G13630, OMERI12G13670, OMERI12G13680, OMERI12G13800,
OMERI12G13810, OMERI12G13820, OMERI12G13890, OMERI12G13970, OMERI12G14070, OMERI12G14090, OMERI12G14110, OMERI12G14160, OMERI12G14170, OMERI12G14220, OMERI12G14230, OMERI12G14300, OMERI12G14320, OMERI12G14330, OMERI12G14360, OMERI12G14460, OMERI12G14600, OMERI12G14660, OMERI12G14680, OMERI12G14720, OMERI12G14730, OMERI12G14830, OMERI12G14840, OMERI12G14960, OMERI12G14980,
OMERI12G14990, OMERI12G15000, OMERI12G15030, OMERI12G15040, OMERI12G15050, OMERI12G15140, OMERI12G15160, RBCS, TOP6B, TRNA_125, TRNA_127, TRNA_128, TRNA_129, TRNA_130, TRNA_132, TRNA_134, TRNA_135, TRNA_137, TRNA_140, TRNA_147, TRNA_148, TRNA_149, TRNA_163, TRNA_165, TRNA_166,
TRNA_171, TRNA_178, TRNA_180, TRNA_183, TRNA_189, TRNA_19, TRNA_190, TRNA_195, TRNA_2, TRNA_202, TRNA_205, TRNA_210, TRNA_214, TRNA_215, TRNA_216, TRNA_224, TRNA_229, TRNA_237, TRNA_238, TRNA_239, TRNA_24, TRNA_250, TRNA_254, TRNA_256, TRNA_26,
TRNA_260, TRNA_270, TRNA_273, TRNA_274, TRNA_276, TRNA_287, TRNA_289, TRNA_293, TRNA_294, TRNA_296, TRNA_3, TRNA_305, TRNA_309, TRNA_314, TRNA_319, TRNA_320, TRNA_325, TRNA_329, TRNA_331, TRNA_343, TRNA_346, TRNA_349, TRNA_35, TRNA_350, TRNA_354,
TRNA_357, TRNA_362, TRNA_363, TRNA_364, TRNA_366, TRNA_375, TRNA_377, TRNA_382, TRNA_385, TRNA_386, TRNA_387, TRNA_390, TRNA_392, TRNA_398, TRNA_403, TRNA_408, TRNA_411, TRNA_419, TRNA_422, TRNA_428, TRNA_430, TRNA_435, TRNA_436, TRNA_437, TRNA_438,
TRNA_439, TRNA_44, TRNA_444, TRNA_449, TRNA_455, TRNA_458, TRNA_46, TRNA_461, TRNA_463, TRNA_466, TRNA_468, TRNA_472, TRNA_474, TRNA_476, TRNA_49, TRNA_50, TRNA_508, TRNA_510, TRNA_526, TRNA_529, TRNA_533, TRNA_536, TRNA_537, TRNA_538, TRNA_544,
TRNA_548, TRNA_550, TRNA_553, TRNA_57, TRNA_67, TRNA_68, TRNA_70, TRNA_71, TRNA_73, TRNA_74, TRNA_79, TRNA_88, TRNA_89, TRNA_91
